EMBL GEMs Bacillus trypoxylicola KCTC 13244: Butanoate metabolism
Organism: Bacillus trypoxylicola KCTC 13244
3 reactions and 2 genes.
The model file names no subsystems; reactions are grouped by the subsystem or pathway that their identifiers have in BiGG, VMH, KEGG or MetaCyc, so a group may be only a fragment of its pathway.

1. Butyrate kinase (BUTKr), EC 2.7.2.7
   ATP + Butyrate (n-C4:0) → ADP + Butanoyl phosphate  (cytosol)

2. Phosphate butyryltransferase (PBUTT), EC 2.3.1.19
   Butanoyl-CoA + Phosphate ⇌ CoA + Butanoyl phosphate  (cytosol)
   Genes: WP_061949096.1

3. HCO3 equilibration reaction (HCO3E), EC 4.2.1.1
   CO2 + H2O ⇌ H+ + Bicarbonate  (cytosol)
   Genes: WP_061950107.1 (can also be spontaneous)